Organism: Oxalobacter formigenes HC-1, genome GCF_002127965.1 (Betaproteobacteria); 14 of 20 orthologous groups of one pathway present.

- PurF, Glutamine phosphoribosylpyrophosphate amidotransferase (COG0034; EC 2.4.2.14): BRW83_RS03895 (WP_005881375.1, 506 aa)
- PurD, Phosphoribosylamine-glycine ligase (COG0151; EC 6.3.4.13): BRW83_RS10370 (WP_036602498.1, 428 aa)
- PurN, Folate-dependent phosphoribosylglycinamide formyltransferase (COG0299; EC 2.1.2.2): BRW83_RS05545 (WP_005880864.1, 217 aa)
- PurL1, Phosphoribosylformylglycinamidine (FGAM) synthase, synthetase domain (COG0046; EC 6.3.5.3): BRW83_RS04765 (WP_005881115.1, 1317 aa)
- PurL2, Phosphoribosylformylglycinamidine (FGAM) synthase, glutamine amidotransferase domain (COG0047; EC 6.3.5.3): BRW83_RS04765 (WP_005881115.1, 1317 aa)
- PurM, Phosphoribosylaminoimidazole (AIR) synthetase (COG0150; EC 6.3.3.1): BRW83_RS02970 (WP_005881682.1, 347 aa)
- PurE, Phosphoribosylcarboxyaminoimidazole (NCAIR) mutase (COG0041; EC 5.4.99.18): BRW83_RS04695 (WP_005881139.1, 170 aa)
- PurC, Phosphoribosylaminoimidazole-succinocarboxamide (SAICAR) synthase (COG0152; EC 6.3.2.6): BRW83_RS04700 (WP_005881137.1, 292 aa), BRW83_RS06555 (WP_005880588.1, 234 aa)
- PurB, Adenylosuccinate lyase (COG0015; EC 4.3.2.2): BRW83_RS02820 (WP_005881727.1, 475 aa)
- PurH, Phosphoribosylaminoimidazolecarboxamide formyltransferase (AICAR transformylase) (COG0138; EC 2.1.2.3): BRW83_RS03270 (WP_005881574.1, 521 aa)
- PurA, Adenylosuccinate synthase (COG0104; EC 6.3.4.4): BRW83_RS10540 (WP_005879503.1, 433 aa)
- GuaB, IMP dehydrogenase/GMP reductase (COG0516; EC 1.1.1.205): BRW83_RS05120 (WP_005880988.1, 487 aa)
- GuaA1, GMP synthase, glutamine amidotransferase domain (COG0518; EC 6.3.5.2): BRW83_RS05125 (WP_005880983.1, 535 aa), BRW83_RS06945 (WP_005880555.1, 232 aa)
- GuaA2, GMP synthase, PP-ATPase domain/subunit (COG0519; EC 6.3.5.2): BRW83_RS05125 (WP_005880983.1, 535 aa)
Not found in this genome: PurT (COG0027), PurU (COG0788), PurS (COG1828), PurK (COG0026), PurP (COG1759), PurO (COG3363)

Pathway or system: Purine biosynthesis.
